L-histidine biosynthesis in Tetrapisispora phaffii CBS 4417

Class: Amino-acid biosynthesis. Proteins placed by automatic annotation (unreviewed entries).

Sub-pathway: L-histidine from 5-phospho-alpha-D-ribose 1-diphosphate
Step 1 of 9: ATP phosphoribosyltransferase (EC 2.4.2.17). Genes: TPHA0C01140 (TPHA_0C01140, G8BR94)
  1-(5-phospho-beta-D-ribosyl)-ATP + diphosphate = 5-phospho-alpha-D-ribose 1-diphosphate + ATP [RHEA:18473]
Step 3 of 9: phosphoribosyl-AMP cyclohydrolase (EC 3.5.4.19); phosphoribosyl-ATP diphosphatase (EC 3.6.1.31); histidinol dehydrogenase (EC 1.1.1.23). Genes: TPHA0E03690 (TPHA_0E03690, G8BU80)
  1-(5-phospho-beta-D-ribosyl)-5'-AMP + H2O = 1-(5-phospho-beta-D-ribosyl)-5-[(5-phospho-beta-D-ribosylamino)methylideneamino]imidazole-4-carboxamide [RHEA:20049]
  1-(5-phospho-beta-D-ribosyl)-ATP + H2O = 1-(5-phospho-beta-D-ribosyl)-5'-AMP + diphosphate + H(+) [RHEA:22828]
  L-histidinol + 2 NAD(+) + H2O = L-histidine + 2 NADH + 3 H(+) [RHEA:20641]
Step 4 of 9: 1-(5-phosphoribosyl)-5-[(5-phosphoribosylamino)methylideneamino]imidazole-4-carboxamide isomerase (EC 5.3.1.16). Genes: TPHA0C04500 (TPHA_0C04500, G8BQT9)
  1-(5-phospho-beta-D-ribosyl)-5-[(5-phospho-beta-D-ribosylamino)methylideneamino]imidazole-4-carboxamide = 5-[(5-phospho-1-deoxy-D-ribulos-1-ylimino)methylamino]-1-(5-phospho-beta-D-ribosyl)imidazole-4-carboxamide [RHEA:15469]
Step 5 of 9: imidazole glycerol-phosphate synthase (EC 4.3.2.10); glutaminase (EC 3.5.1.2). Genes: TPHA0J02100 (TPHA_0J02100, G8BYT8)
  5-[(5-phospho-1-deoxy-D-ribulos-1-ylimino)methylamino]-1-(5-phospho-beta-D-ribosyl)imidazole-4-carboxamide + L-glutamine = D-erythro-1-(imidazol-4-yl)glycerol 3-phosphate + 5-amino-1-(5-phospho-beta-D-ribosyl)imidazole-4-carboxamide + L-glutamate + H(+) [RHEA:24793]
  L-glutamine + H2O = L-glutamate + NH4(+) [RHEA:15889]
Step 6 of 9: imidazoleglycerol-phosphate dehydratase (EC 4.2.1.19). Genes: TPHA0A01070 (TPHA_0A01070, G8BMR4)
  D-erythro-1-(imidazol-4-yl)glycerol 3-phosphate = 3-(imidazol-4-yl)-2-oxopropyl phosphate + H2O [RHEA:11040]
Step 8 of 9: histidinol-phosphatase (EC 3.1.3.15). Genes: TPHA0A02170 (TPHA_0A02170, G8BN21)
  L-histidinol phosphate + H2O = L-histidinol + phosphate [RHEA:14465]
